Organism: Sorghum bicolor
Source: MapMan bin assignment (PLAZA 5.0)

Genes assigned to this bin (5):
LOC110432893 LOC8058049 LOC8062585 LOC8063568 LOC8068023

MapMan bin: Cell cycle organisation > cytokinesis > cell-plate formation > phragmoplastin (DRP1)
Identifier: 13.4.2.6
Parent bin: Cell cycle organisation > cytokinesis > cell-plate formation
